A KEGG organism pathway
Organism: Bacillus altitudinis (Prokaryotes > Bacteria > Bacilli > Bacillus)
Derived from the reference map by orthology, which does not show that the pathway is active here.

Reaction sequence 1 (genes listed for only part of it)
1. Malonyl-[acyl-carrier protein] => Malonyl-[acp] methyl ester. Reaction R09543. No gene is listed for this step.
2. Malonyl-[acp] methyl ester => 3-Ketoglutaryl-[acp] methyl ester. Malonyl-[acp] methyl ester + Malonyl-[acyl-carrier protein] <=> 3-Ketoglutaryl-[acp] methyl ester + CO2 + Acyl-carrier protein (R10115, EC 2.3.1.179). Catalysed by 3-oxoacyl-[acyl-carrier-protein] synthase II: fabF (CFN77_05640).
3. 3-Ketoglutaryl-[acp] methyl ester => 3-Hydroxyglutaryl-[acp] methyl ester. 3-Ketoglutaryl-[acp] methyl ester + NADPH + H+ <=> 3-Hydroxyglutaryl-[acp] methyl ester + NADP+ (R10116, EC 1.1.1.100). Catalysed by 3-oxoacyl-[acyl-carrier protein] reductase: CFN77_06570, CFN77_06575, CFN77_07095, fabG (CFN77_08135), CFN77_08795, CFN77_13835, CFN77_15935.
4. 3-Hydroxyglutaryl-[acp] methyl ester => Enoylglutaryl-[acp] methyl ester. 3-Hydroxyglutaryl-[acp] methyl ester <=> Enoylglutaryl-[acp] methyl ester + H2O (R10117, EC 4.2.1.59). Catalysed by 3-hydroxyacyl-[acyl-carrier-protein] dehydratase: fabZ (CFN77_17425).
5. Enoylglutaryl-[acp] methyl ester => Glutaryl-[acp] methyl ester. Enoylglutaryl-[acp] methyl ester + NADPH + H+ <=> Glutaryl-[acp] methyl ester + NADP+ (R10118, EC 1.3.1.10). Catalysed by enoyl-[acyl-carrier protein] reductase I: fabI (CFN77_05845).
6. Glutaryl-[acp] methyl ester => 3-Ketopimeloyl-[acp] methyl ester. Glutaryl-[acp] methyl ester + Malonyl-[acyl-carrier protein] <=> 3-Ketopimeloyl-[acp] methyl ester + CO2 + Acyl-carrier protein (R10119, EC 2.3.1.179). Catalysed by 3-oxoacyl-[acyl-carrier-protein] synthase II: fabF.
7. 3-Ketopimeloyl-[acp] methyl ester => 3-Hydroxypimeloyl-[acp] methyl ester. 3-Ketopimeloyl-[acp] methyl ester + NADPH + H+ <=> 3-Hydroxypimeloyl-[acp] methyl ester + NADP+ (R10120, EC 1.1.1.100). Catalysed by 3-oxoacyl-[acyl-carrier protein] reductase: CFN77_06570, CFN77_06575, CFN77_07095, fabG, CFN77_08795, CFN77_13835, CFN77_15935.
8. 3-Hydroxypimeloyl-[acp] methyl ester => Enoylpimeloyl-[acp] methyl ester. 3-Hydroxypimeloyl-[acp] methyl ester <=> Enoylpimeloyl-[acp] methyl ester + H2O (R10121, EC 4.2.1.59). Catalysed by 3-hydroxyacyl-[acyl-carrier-protein] dehydratase: fabZ.
9. Enoylpimeloyl-[acp] methyl ester => Pimeloyl-[acyl-carrier protein] methyl ester. Enoylpimeloyl-[acp] methyl ester + NADPH + H+ <=> Pimeloyl-[acyl-carrier protein] methyl ester + NADP+ (R10122, EC 1.3.1.10). Catalysed by enoyl-[acyl-carrier protein] reductase I: fabI.
10. Pimeloyl-[acyl-carrier protein] methyl ester => Pimeloyl-[acyl-carrier protein]. Reaction R09725. No gene is listed for this step.

Further reactions
* Dethiobiotin => Biotin. Dethiobiotin + Sulfur donor + 2 S-Adenosyl-L-methionine + 2 e- + 2 H+ <=> Biotin + 2 L-Methionine + 2 5'-Deoxyadenosine (R01078, EC 2.8.1.6). Catalysed by biotin synthase: bioB (CFN77_15015).
* Biotin => Biotinyl-5'-AMP. ATP + Biotin <=> Diphosphate + Biotinyl-5'-AMP (R01074, EC 6.3.4.15). Catalysed by BirA family transcriptional regulator, biotin operon repressor / biotin---[acetyl-CoA-carboxylase] ligase: CFN77_10610, CFN77_13445.
* Biotinyl-5'-AMP => Holo-[carboxylase]. Biotinyl-5'-AMP + Apo-[carboxylase] <=> AMP + Holo-[carboxylase] (R05145, EC 6.3.4.15). Catalysed by BirA family transcriptional regulator, biotin operon repressor / biotin---[acetyl-CoA-carboxylase] ligase: CFN77_10610, CFN77_13445.

The pathway described above: Biotin metabolism - Bacillus altitudinis
KEGG pathway balt00780
Class: Metabolism > Metabolism of cofactors and vitamins
